Selenocysteinyl-tRNA(Sec) biosynthesis in Fusarium albosuccineum

Class: Aminoacyl-tRNA biosynthesis. Proteins placed by automatic annotation (unreviewed entries).

Other members. Genes: FALBO_17224 (A0A8H4NN27), FALBO_8013 (A0A8H4PBY5)
